Organism: Pseudomonas syringae pv. coryli. Proteins placed by automatic annotation (unreviewed entries).

Sub-pathway: 2-amino-4-hydroxy-6-hydroxymethyl-7,8-dihydropteridine diphosphate from 7,8-dihydroneopterin triphosphate
Step 3 of 4: dihydroneopterin aldolase (EC 4.1.2.25); 7,8-dihydroneopterin epimerase (EC 5.1.99.8). Genes: ALO75_01958 (A0A0P9PCP4)
  7,8-dihydroneopterin = 6-hydroxymethyl-7,8-dihydropterin + glycolaldehyde [RHEA:10540]
  7,8-dihydroneopterin = 7,8-dihydromonapterin [RHEA:45328]

Sub-pathway: 7,8-dihydrofolate from 2-amino-4-hydroxy-6-hydroxymethyl-7,8-dihydropteridine diphosphate and 4-aminobenzoate
Step 1 of 2: dihydropteroate synthase (EC 2.5.1.15). Genes: ALO75_01252 (A0A0P9NG96)
  (7,8-dihydropterin-6-yl)methyl diphosphate + 4-aminobenzoate = 7,8-dihydropteroate + diphosphate [RHEA:19949]
Step 2 of 2: tetrahydrofolate synthase (EC 6.3.2.17); dihydrofolate synthase (EC 6.3.2.12). Genes: ALO75_03541 (A0A0P9RYU9)
  (6S)-5,6,7,8-tetrahydrofolyl-(gamma-L-Glu)(n) + L-glutamate + ATP = (6S)-5,6,7,8-tetrahydrofolyl-(gamma-L-Glu)(n+1) + ADP + phosphate + H(+) [RHEA:10580]
  7,8-dihydropteroate + L-glutamate + ATP = 7,8-dihydrofolate + ADP + phosphate + H(+) [RHEA:23584]
  (6R)-5,10-methylenetetrahydrofolyl-(gamma-L-Glu)(n) + L-glutamate + ATP = (6R)-5,10-methylenetetrahydrofolyl-(gamma-L-Glu)(n+1) + ADP + phosphate + H(+) [RHEA:51912]
  10-formyltetrahydrofolyl-(gamma-L-Glu)(n) + L-glutamate + ATP = 10-formyltetrahydrofolyl-(gamma-L-Glu)(n+1) + ADP + phosphate + H(+) [RHEA:51904]

Sub-pathway: 5,6,7,8-tetrahydrofolate from 7,8-dihydrofolate
Step 1 of 1: dihydrofolate reductase (EC 1.5.1.3). Genes: ALO75_03676 (A0A0P9N233)
  (6S)-5,6,7,8-tetrahydrofolate + NADP(+) = 7,8-dihydrofolate + NADPH + H(+) [RHEA:15009]

Not placed at a step:
Other members. Genes: ALO75_100145 (A0A0N8RB20)

Pathway: tetrahydrofolate biosynthesis (cofactor biosynthesis) in Pseudomonas syringae pv. coryli.
